# Nucleotide excision repair - Malaciobacter halophilus
KEGG pathway ahs03420
Organism: Malaciobacter halophilus (Prokaryotes > Bacteria > Campylobacterota > Malaciobacter)
Derived from the reference map by orthology, which does not show that the pathway is active here.
Class: Genetic Information Processing > Replication and repair

Nucleotide excision repair (NER) is a mechanism to recognize and repair bulky DNA damage caused by compounds, environmental carcinogens, and exposure to UV-light. In humans hereditary defects in the NER pathway are linked to at least three diseases: xeroderma pigmentosum (XP), Cockayne syndrome (CS), and trichothiodystrophy (TTD). The repair of damaged DNA involves at least 30 polypeptides within two different sub-pathways of NER known as transcription-coupled repair (TCR-NER) and global genome repair (GGR-NER). TCR refers to the expedited repair of lesions located in the actively transcribed strand of genes by RNA polymerase II (RNAP II). In GGR-NER the first step of damage recognition involves XPC-hHR23B complex together with XPE complex (in prokaryotes, uvrAB complex). The following steps of GGR-NER and TCR-NER are similar.

Genes
* mfd (AHALO_0480): transcription-repair coupling factor [K03723; EC 5.6.2.4]
* uvrA (AHALO_1646): UvrABC nucleotide excision repair complex, subunit UvrA [K03701]
* uvrB (AHALO_0763): UvrABC nucleotide excision repair complex, subunit UvrB [K03702]
* uvrC (AHALO_0900): UvrABC nucleotide excision repair complex, subunit UvrC [K03703]
* AHALO_0288: UvrD/REP family helicase [K03657; EC 5.6.2.4]
* rep (AHALO_0633): ATP-dependent DNA helicase [K03657; EC 5.6.2.4]
* AHALO_1178: UvrD/REP helicase domain-containing protein [K03657; EC 5.6.2.4]
* ligA (AHALO_1272): DNA ligase, NAD-dependent [K01972; EC 6.5.1.2]
